FADD
Organism: Homo sapiens
Evidence: text mining, prediction, high-throughput screens or automatic expansion of pathway diagrams; not curated as such by hand
Identifier: Q13158
Protein name: FAS-associated death domain protein

Text-mined or predicted regulation:
1. CDK1 (Cyclin-dependent kinase 1) acts on FADD [NetworKIN; PMID 17570479]
2. GSK3B (Glycogen synthase kinase-3 beta) acts on FADD [NetworKIN; PMID 17570479]
3. MAPK9 (Mitogen-activated protein kinase 9) acts on FADD [NetworKIN; PMID 17570479]
4. FOSB+JUN complex induces transcription of FADD [ExTRI; PMID 15376191]
5. FOSB+JUNB complex induces transcription of FADD [ExTRI; PMID 15376191]
6. FOSB+JUND complex induces transcription of FADD [ExTRI; PMID 15376191]
7. FOSL1+JUN complex induces transcription of FADD [ExTRI; PMID 15376191]
8. FOSL1+JUNB complex induces transcription of FADD [ExTRI; PMID 15376191]
9. FOSL1+JUND complex induces transcription of FADD [ExTRI; PMID 15376191]
10. FOSL2+JUN complex induces transcription of FADD [ExTRI; PMID 15376191]
11. FOSL2+JUNB complex induces transcription of FADD [ExTRI; PMID 15376191]
12. FOSL2+JUND complex induces transcription of FADD [ExTRI; PMID 15376191]
13. FOS+JUN complex induces transcription of FADD [ExTRI; PMID 15376191]
14. FOS+JUNB complex induces transcription of FADD [ExTRI; PMID 15376191]
15. FOS+JUND complex induces transcription of FADD [ExTRI; PMID 15376191]
16. JUN complex induces transcription of FADD [ExTRI; PMID 15376191]
17. JUN (Transcription factor Jun) induces transcription of FADD [ExTRI; PMID 18196534]
18. JUNB complex induces transcription of FADD [ExTRI; PMID 15376191]
19. JUNB+JUND complex induces transcription of FADD [ExTRI; PMID 15376191]
20. JUND complex induces transcription of FADD [ExTRI; PMID 15376191]
21. JUN+JUNB complex induces transcription of FADD [ExTRI; PMID 15376191]
22. JUN+JUND complex induces transcription of FADD [ExTRI; PMID 15376191]
23. TBX15 (T-box transcription factor TBX15) induces transcription of FADD [ExTRI; PMID 15376191]
24. TP53 (Cellular tumor antigen p53) induces transcription of FADD [ExTRI; PMID 10744735]
25. Transcription factors without a cited paper, each regulates transcription of FADD: CTCF, EGR1, ESR1, ETS1, FOS, FOXA1, FOXP1, GATA2, GATA3, MITF, PRDM14, STAT1, TFAP2C [PAZAR, DoRothEA confidence D]; E2F4 [ARACNe-GTEx, PAZAR, DoRothEA confidence D]; ELF1, NRF1, TCF12 [ENCODE-proximal]; SOX9, ZBTB33 [ReMap, DoRothEA confidence D]
26. Phosphorylation at Ser194 by FAS [REACH, Sparser; PMID 23606538, 25563855]; FADD [REACH; PMID 29793495]; CDK1 [KEA; PMID 17570479]; GSK3B [KEA; PMID 17570479]; MAPK9 [KEA; PMID 17570479]